Organism: Manihot esculenta
Source: CassavaCyc table of unknown date (computationally predicted pathway/genome database)

Steps:
1. (2E,6E)-farnesyl diphosphate + 5 3-methylbut-3-en-1-yl diphosphate => all-trans-octaprenyl diphosphate + 5 diphosphate (EC 2.5.1.90)
   enzyme: all-trans-octaprenyl-diphosphate synthase, encoded by Manes.15G100400

Genes (1): Manes.15G100400

Pathway name: octaprenyl diphosphate biosynthesis

Identifier: PWY-5783
Pathway class: All-trans Polyprenyl Diphosphate Biosynthesis
Linked pathways: all-trans-octaprenyl diphosphate -> demethylmenaquinol-8 biosynthesis I; (2E,6E)-farnesyl diphosphate -> trans, trans-farnesyl diphosphate biosynthesis; all-trans-octaprenyl diphosphate -> demethylmenaquinol-8 biosynthesis I -> ubiquinol-8 biosynthesis (early decarboxylation)
Evidence in the reference record: experimental

Summary (from the reference record of this pathway):
In this pathway multiple units of isopentenyl diphosphate (IPP) undergo a series of polymerizations to form a polyisoprenoid chain.

The sequential addition of isoprenyl units to (2E,6E)-farnesyl diphosphate is performed by polyprenyl diphosphate synthase enzymes such as the Escherichia coli enzyme octaprenyl diphosphate synthase.

Additional isoprenoid units are added to a maximal length that is determined by the specific enzyme. Most organisms generate polyprenyl chains of predominantly one length. Once completed, the polyprenyl chain is incorporated into other molecules, such as quinones. The enzyme that attaches the polyprenyl chain to the quinone precursor molecule does not have a preference towards a particular length. Thus, the length of the polyprenyl chain in the mature quinone molecule is determined by the predominant polyprenyl diphosphate synthase enzyme of the organism.

In most organisms there is one type of a predominant quinone, with a specific polyprenyl chain length. However, most organisms also have minor amounts of quinones with a different polyprenyl chain length. Quinones containing chains of 8 prenyl units are found in all kingdoms of life. They are particularly common among the Archaea (in the form of menaquinone-8) and the Enterobacteriaceae. For a review detailing the distribution of polyprenyl chain length in different bacteria, see [PMID 7022156].

In Escherichia coli K-12 the initial addition of two isoprenyl units to form (2E,6E)-farnesyl diphosphate is catalyzed by geranyl diphosphate synthase / farnesyl diphosphate synthase, encoded by ispA. Additional isoprenoid units are added sequentially to a maximal length of 8 units by octaprenyl diphosphate synthase, encoded by ispB.
